L-threonine degradation via oxydo-reductase pathway in Olleya aquimaris

Class: Amino-acid degradation. Proteins placed by automatic annotation (unreviewed entries).

Sub-pathway: glycine from L-threonine
Step 2 of 2: glycine C-acetyltransferase (EC 2.3.1.29). Genes: kbl (LY08_00016, A0A327RLJ6)
  glycine + acetyl-CoA = (2S)-2-amino-3-oxobutanoate + CoA [RHEA:20736]
